One subsystem of Gut microbiome atlas model msp_0447, a genome-scale metabolic model of Firmicutes bacterium CAG:272 (metagenomic species pangenome msp_0447): 13 reactions.
The model file names no subsystems; reactions are grouped by the subsystem or pathway that their identifiers have in BiGG, VMH, KEGG or MetaCyc, so a group may be only a fragment of its pathway.

1. 5,6,7,8-Tetrahydrofolate:NAD+ oxidoreductase, EC 1.5.1.3
   NADH + H+ + Dihydrofolate => NAD + Tetrahydrofolate  (cytosol)

2. Formate:tetrahydrofolate ligase (ADP-forming), EC 3.5.4.9, 6.3.4.3
   ATP + Formate + Tetrahydrofolate => ADP + Phosphate + 10-Formyltetrahydrofolate  (cytosol)

3. 5,10-Methenyltetrahydrofolate 5-hydrolase(decyclizing), EC 3.5.4.9, 6.3.4.3
   H2O + 5-10-Methenyltetrahydrofolate <=> H+ + 10-Formyltetrahydrofolate  (cytosol)

4. 10-Formyltetrahydrofolate:L-methionyl-tRNA N-formyltransferase, EC 2.1.2.9
   10-Formyltetrahydrofolate + L-Methionyl-tRNA => H+ + Tetrahydrofolate + N-Formylmethionyl-tRNA  (cytosol)

5. dihydrofolate reductase, EC 1.5.1.3
   2 NADP + Tetrahydrofolate => 2 NADPH + 2 H+ + Folate  (cytosol)

6. 5,6,7,8-Tetrahydrofolate:NAD+ oxidoreductase, EC 1.5.1.3
   2 NAD + Tetrahydrofolate <=> 2 NADH + 2 H+ + Folate  (cytosol)

7. 5,6,7,8-Tetrahydrofolate:NADP+ oxidoreductase, EC 1.5.1.3
   NADPH + H+ + Dihydrofolate => NADP + Tetrahydrofolate  (cytosol)

8. 5,10-methylenetetrahydrofolate:NADP+ oxidoreductase, EC 1.5.1.5
   NADP + 5-10-Methylenetetrahydrofolate <=> NADPH + 5-10-Methenyltetrahydrofolate  (cytosol)

9. rxn03005, EC 2.1.2.2
   H2O + 5-10-Methenyltetrahydrofolate + GAR => 2 H+ + Tetrahydrofolate + N-Formyl-GAR  (cytosol)

10. Dihydrofolate:NAD+ oxidoreductase, EC 1.5.1.3
   NAD + Dihydrofolate => NADH + H+ + Folate  (cytosol)

11. Dihydrofolate:NADP+ oxidoreductase, EC 1.5.1.3
   NADP + Dihydrofolate => NADPH + H+ + Folate  (cytosol)

12. 5-Formyltetrahydrofolate cyclo-ligase (ADP-forming), EC 6.3.3.2
   ATP + 5-Formyltetrahydrofolate => ADP + Phosphate + 5-10-Methenyltetrahydrofolate  (cytosol)

13. 5-methyltetrahydrofolate:NAD+ oxidoreductase, EC 1.5.1.20
   NADH + H+ + 5-10-Methylenetetrahydrofolate => NAD + 5-Methyltetrahydrofolate  (cytosol)

Subsystem: One carbon pool by folate